Fatty Acid Metabolism in Saccharomonospora viridis DSM 43017
Subsystem of EMBL GEMs Saccharomonospora viridis DSM 43017, a genome-scale metabolic model of Saccharomonospora viridis DSM 43017. It holds 10 reactions and 5 genes.
The model file names no subsystems; reactions are grouped by the subsystem or pathway that their identifiers have in BiGG, VMH, KEGG or MetaCyc, so a group may be only a fragment of its pathway.

1. FAO10
   ATP + 9 CoA + 7 FAD + 8 H2O + 8 NAD+ + Octadecenoate (n-C18:1) => 9 Acetyl-CoA + AMP + 7 FADH2 + 8 H+ + 8 NADH + Diphosphate  (cytosol)
   Genes: WP_015787148.1 and WP_015787167.1 and WP_015787312.1 and WP_037308041.1

2. FAO11
   ATP + 8 CoA + 6 FAD + 7 H2O + Hexadecenoate (n-C16:1) + 7 NAD+ => 8 Acetyl-CoA + AMP + 6 FADH2 + 7 H+ + 7 NADH + Diphosphate  (cytosol)
   Genes: WP_015787148.1 and WP_015787167.1 and WP_015787312.1 and WP_037308041.1

3. Fatty acid synthase  n C140, EC 2.3.1.85
   Dodecanoate (n-C12:0) + 3 H+ + Malonyl-CoA + 2 NADPH => CO2 + CoA + H2O + 2 NADP+ + Tetradecanoate (n-C14:0)  (cytosol)
   Genes: WP_012796514.1

4. Fatty acid oxidation (tetradecanoate)
   ATP + 7 CoA + 6 FAD + 6 H2O + 6 NAD+ + Tetradecanoate (n-C14:0) => 7 Acetyl-CoA + AMP + 6 FADH2 + 6 H+ + 6 NADH + Diphosphate  (cytosol)
   Genes: WP_015787148.1 and WP_015787167.1 and WP_015787312.1 and WP_037308041.1

5. PLCD
   H2O + Phosphatidyl 1D myo inositol => 1,2-Diacyl-sn-glycerol (dihexadecanoyl, n-C16:0) + H+ + 1D-myo-Inositol 1-phosphate  (cytosol)

6. PLIPA1E160, EC 3.1.1.32
   H2O + Phosphatidylethanolamine (dihexadecanoyl, n-C16:0) => 2-Acyl-sn-glycero-3-phosphoethanolamine (n-C16:0) + H+ + Hexadecanoate (n-C16:0)  (cytosol)

7. Fatty acid oxidation (n-C16:0)
   ATP + 8 CoA + 7 FAD + 7 H2O + Hexadecanoate (n-C16:0) + 7 NAD+ => 8 Acetyl-CoA + AMP + 7 FADH2 + 7 H+ + 7 NADH + Diphosphate  (cytosol)
   Genes: WP_015787148.1 and WP_015787167.1 and WP_015787312.1 and WP_037308041.1

8. PLIPA1E180, EC 3.1.1.32
   H2O + Phosphatidylethanolamine (dioctadecanoyl, n-C18:0) => 2-Acyl-sn-glycero-3-phosphoethanolamine (n-C18:0) + H+ + Octadecanoate (n-C18:0)  (cytosol)

9. Fatty acid oxidation (octadecanoate)
   ATP + 9 CoA + 8 FAD + 8 H2O + 8 NAD+ + Octadecanoate (n-C18:0) => 9 Acetyl-CoA + AMP + 8 FADH2 + 8 H+ + 8 NADH + Diphosphate  (cytosol)
   Genes: WP_015787148.1 and WP_015787167.1 and WP_015787312.1 and WP_037308041.1

10. FAS200
   3 H+ + Malonyl-CoA + 2 NADPH + Octadecanoate (n-C18:0) => CO2 + CoA + H2O + 2 NADP+ + Arachidic acid  (cytosol)

Genes: WP_015787148.1, WP_015787167.1, WP_015787312.1, WP_037308041.1, WP_012796514.1